A KEGG organism pathway
Organism: Ruminococcus sp. SR1/5 (Prokaryotes > Bacteria > Clostridia > Ruminococcus)
Projected from a reference pathway through KEGG orthologs, so not all of it need apply to this organism.
Only part of this genome's gene assignments is listed here.

## Genes
  CK1_13100: large subunit ribosomal protein L1 [K02863]
  CK1_25040: large subunit ribosomal protein L10 [K02864]
  CK1_13090: large subunit ribosomal protein L11 [K02867]
  CK1_38480: large subunit ribosomal protein L13 [K02871]
  CK1_32990: large subunit ribosomal protein L14 [K02874]
  CK1_33080: large subunit ribosomal protein L15 [K02876]
  CK1_32950: large subunit ribosomal protein L16 [K02878]
  CK1_33230: large subunit ribosomal protein L17 [K02879]
  CK1_33050: large subunit ribosomal protein L18 [K02881]
  CK1_12880: large subunit ribosomal protein L19 [K02884]
  CK1_22370: large subunit ribosomal protein L20 [K02887]
  CK1_11160: large subunit ribosomal protein L21 [K02888]
  CK1_32930: large subunit ribosomal protein L22 [K02890]
  CK1_32900: large subunit ribosomal protein L23 [K02892]
  CK1_33000: large subunit ribosomal protein L24 [K02895]
  CK1_12920: large subunit ribosomal protein L25 [K02897]
  CK1_11140: large subunit ribosomal protein L27 [K02899]
  CK1_07640: large subunit ribosomal protein L28 [K02902]
  CK1_32880: large subunit ribosomal protein L3 [K02906]
  CK1_33070: large subunit ribosomal protein L30 [K02907]
  CK1_23090: large subunit ribosomal protein L31 [K02909]
  CK1_12010: large subunit ribosomal protein L32 [K02911]
  CK1_13060: large subunit ribosomal protein L33 [K02913]
  CK1_28180: large subunit ribosomal protein L34 [K02914]
  CK1_32890: large subunit ribosomal protein L4 [K02926]
  CK1_33040: large subunit ribosomal protein L6 [K02933]
  CK1_25030: large subunit ribosomal protein L7/L12 [K02935]
  CK1_36350: large subunit ribosomal protein L9 [K02939]
  CK1_28290: Ribosomal protein S1 [K02945]
  CK1_32220: hypothetical protein [K02945]
  CK1_32870: small subunit ribosomal protein S10 [K02946]
  CK1_33200: small subunit ribosomal protein S11 [K02948]
  CK1_25830: small subunit ribosomal protein S12 [K02950]
  CK1_33190: small subunit ribosomal protein S13 [K02952]
  CK1_33020: small subunit ribosomal protein S14 [K02954]
  CK1_18840: small subunit ribosomal protein S15 [K02956]
  CK1_11740: small subunit ribosomal protein S16 [K02959]
  CK1_32920: small subunit ribosomal protein S19 [K02965]
  CK1_04820: small subunit ribosomal protein S2 [K02967]
  CK1_08160: small subunit ribosomal protein S21 [K02970]
  CK1_32940: small subunit ribosomal protein S3 [K02982]
  CK1_33210: small subunit ribosomal protein S4 [K02986]
  CK1_33060: small subunit ribosomal protein S5 [K02988]
  CK1_36400: small subunit ribosomal protein S6 [K02990]
  CK1_33030: small subunit ribosomal protein S8 [K02994]

The pathway described above: Ribosome - Ruminococcus sp. SR1/5
KEGG pathway rum03010
Class: Genetic Information Processing > Translation
